WT1: predicted functional interactions
Reactome functional interaction network. Organism: Homo sapiens.

- WT1 has a predicted functional interaction (classifier score) with GLIS2 (0.89), PAWR (0.91), TET2 (0.92).